Pathway: Glyoxylate and dicarboxylate metabolism - Oenococcus oeni
KEGG pathway ooe00630
Organism: Oenococcus oeni (Prokaryotes > Bacteria > Bacilli > Oenococcus)
Genes are placed on KEGG's reference pathway by orthology. The organism may not use every step.
Class: Metabolism > Carbohydrate metabolism

Reactions:
  Acetyl-CoA => Acetoacetyl-CoA. 2 Acetyl-CoA <=> CoA + Acetoacetyl-CoA (R00238, EC 2.3.1.9). Catalysed by acetyl-CoA C-acetyltransferase: OEOE_0529.
  Glyoxylate + L-Glutamate => 2-Oxoglutarate + Glycine. Glycine + 2-Oxoglutarate <=> Glyoxylate + L-Glutamate (R00372, EC 2.6.1.-). Catalysed by 2-aminoadipate transaminase: OEOE_0411.
  Glyoxylate => Glycine. L-Alanine + Glyoxylate <=> Pyruvate + Glycine (R00369, EC 2.6.1.-). Catalysed by 2-aminoadipate transaminase: OEOE_0411.
  Glycine => L-Serine. 5,10-Methylenetetrahydrofolate + Glycine + H2O <=> Tetrahydrofolate + L-Serine (R00945, EC 2.1.2.1). Catalysed by glycine hydroxymethyltransferase: OEOE_0778.
  Hydroxypyruvate => D-Glycerate. D-Glycerate + NAD+ <=> Hydroxypyruvate + NADH + H+ (R01388, EC 1.1.1.29). Catalysed by glycerate dehydrogenase: OEOE_0701.
  Glycine => Ammonia. Glycine + Tetrahydrofolate + NAD+ <=> 5,10-Methylenetetrahydrofolate + Ammonia + CO2 + NADH + H+ (R01221, EC 1.4.1.27). Catalysed by dihydrolipoyl dehydrogenase: OEOE_0331.
  Oxalate => Oxalyl-CoA. ATP + Oxalate + CoA <=> AMP + Diphosphate + Oxalyl-CoA (R01558, EC 6.2.1.8). Catalysed by oxalate---CoA ligase: OEOE_1263, OEOE_1366.
  Glycolaldehyde <=> Glycolate. Glycolaldehyde + NAD+ + H2O <=> Glycolate + NADH + H+ (R01333, EC 1.2.1.21). Catalysed by lactaldehyde dehydrogenase / glycolaldehyde dehydrogenase: OEOE_0324.
  Glycolate <=> Glyoxylate. Glycolate + NAD+ <=> Glyoxylate + NADH + H+ (R00717, EC 1.1.1.29). Catalysed by glycerate dehydrogenase: OEOE_0701.
  L-Glutamate => L-Glutamine. ATP + L-Glutamate + Ammonia <=> ADP + Orthophosphate + L-Glutamine (R00253, EC 6.3.1.2). Catalysed by glutamine synthetase: OEOE_0952.
  D-Glycerate => 2-Phospho-D-glycerate. D-Glycerate + ATP <=> 2-Phospho-D-glycerate + ADP (R08572, EC 2.7.1.165). Catalysed by glycerate 2-kinase: OEOE_1478.

Compounds on the reference map, across all species:
Oxygen; CO2; Ammonia; Pyruvate; Acetyl-CoA; L-Glutamate; 2-Oxoglutarate; Hydrogen peroxide; Acetate; Oxaloacetate; Glycine; Succinate; Glyoxylate; L-Aspartate; Formate; L-Glutamine; L-Serine; Succinyl-CoA; Propanoyl-CoA; Glycerone phosphate; Butanoyl-CoA; (S)-Malate; Citrate; Glycolate; Hydroxypyruvate; 3-Phospho-D-glycerate; Oxalate; D-Glycerate; Glycolaldehyde; Isocitrate; Oxalyl-CoA; Acetoacetyl-CoA; cis-Aconitate; meso-Tartaric acid; 2-Phospho-D-glycerate; (S)-Methylmalonyl-CoA; Formyl-CoA; Crotonoyl-CoA; Pentanoyl-CoA; (R,R)-Tartaric acid; Dihydroxyfumarate; 2-Phosphoglycolate; 4-Hydroxy-2-oxoglutarate; 2-Hydroxy-3-oxopropanoate; D-Ribulose 1,5-bisphosphate; (R)-Methylmalonyl-CoA; Ethylene glycol; Mesaconate; 3-Ethylmalate; 3-Oxalomalate; 3-Propylmalate; Formyl phosphate; 2-Hydroxy-3-oxoadipate; 2-Hydroxy-3-oxosuccinate; trans-2,3-Epoxysuccinate; (R)-3-Hydroxybutanoyl-CoA; L-threo-3-Methylaspartate; L-Malyl-CoA; Iminoaspartate; L-erythro-3-Methylmalyl-CoA; 2-Methylfumaryl-CoA; N-Formylderivatives; (2S)-Ethylmalonyl-CoA; (2S)-Methylsuccinyl-CoA; D-erythro-3-Hydroxyaspartate; (2R)-Ethylmalonyl-CoA; D-Ribulose 1-phosphate

Related pathways:
  Glycolysis / Gluconeogenesis; Citrate cycle (TCA cycle); Pentose phosphate pathway; Ascorbate and aldarate metabolism; Fatty acid degradation; Purine metabolism; Alanine, aspartate and glutamate metabolism; Glycine, serine and threonine metabolism; Cysteine and methionine metabolism; Pyruvate metabolism; Carbon fixation by Calvin cycle; Vitamin B6 metabolism; Nitrogen metabolism
